EMBL GEMs Helicobacter cetorum MIT 99 5656: Membrane Lipid Metabolism
Organism: Helicobacter cetorum MIT 99 5656
31 reactions and 11 genes.
The model file names no subsystems; reactions are grouped by the subsystem or pathway that their identifiers have in BiGG, VMH, KEGG or MetaCyc, so a group may be only a fragment of its pathway.

1. Acyl-CoA dehydrogenase (tetradecanoyl-CoA), EC 1.3.99.3
   FAD + Tetradecanoyl-CoA (n-C14:0CoA) <-> FADH2 + Trans-Tetradec-2-enoyl-CoA  (cytosol)

2. 3-cis-2-trans-enoyl-CoA isomerase, EC 5.3.3.8
   Tetradecenoyl-CoA (n-C14:1CoA) <-> Trans-Tetradec-2-enoyl-CoA  (cytosol)
   Genes: WP_014658810.1

3. 3-hydroxyacyl-CoA dehydratase (3-hydroxytetradecanoyl-CoA), EC 4.2.1.74
   (S)-3-Hydroxytetradecanoyl-CoA <-> H2O + Trans-Tetradec-2-enoyl-CoA  (cytosol)

4. 3-cis-2-trans-enoyl-CoA isomerase, EC 5.3.3.8
   Hexadecenoyl-CoA (n-C16:1CoA) <-> Trans-Hexadec-2-enoyl-CoA  (cytosol)
   Genes: WP_014658810.1

5. 3-hydroxyacyl-CoA dehydratase (3-hydroxyhexadecanoyl-CoA), EC 4.2.1.74
   (S)-3-Hydroxyhexadecanoyl-CoA <-> H2O + Trans-Hexadec-2-enoyl-CoA  (cytosol)

6. 3-cis-2-trans-enoyl-CoA isomerase, EC 5.3.3.8
   Octadecenoyl-CoA (n-C18:1CoA) <-> Trans-Octadec-2-enoyl-CoA  (cytosol)
   Genes: WP_014658810.1

7. 3-hydroxyacyl-CoA dehydratase (3-hydroxyoctadecanoyl-CoA), EC 4.2.1.134
   (S)-3-Hydroxyoctadecanoyl-CoA <-> H2O + Trans-Octadec-2-enoyl-CoA  (cytosol)

8. 3-hydroxyacyl-CoA dehydrogenase (3-oxotetradecanoyl-CoA), EC 1.1.1.35
   (S)-3-Hydroxytetradecanoyl-CoA + NAD+ -> 3-Oxotetradecanoyl-CoA + H+ + NADH  (cytosol)
   Genes: WP_014658810.1

9. 3-hydroxyacyl-CoA dehydrogenase (3-oxohexadecanoyl-CoA), EC 1.1.1.35
   (S)-3-Hydroxyhexadecanoyl-CoA + NAD+ -> 3-Oxohexadecanoyl-CoA + H+ + NADH  (cytosol)
   Genes: WP_014658810.1

10. Acetyl-CoA C-acyltransferase (tetradecanoyl-CoA) (r), EC 2.3.1.9
   Acetyl-CoA + Tetradecanoyl-CoA (n-C14:0CoA) <-> 3-Oxohexadecanoyl-CoA + CoA  (cytosol)

11. 3-hydroxyacyl-CoA dehydrogenase (3-oxooctadecanoyl-CoA), EC 1.1.1.35
   (S)-3-Hydroxyoctadecanoyl-CoA + NAD+ -> 3-Oxooctadecanoyl-CoA + H+ + NADH  (cytosol)
   Genes: WP_014658810.1

12. Acetyl-CoA acyltransferase (hexadecanoyl-CoA), (r)
   3-Oxooctadecanoyl-CoA + CoA <-> Acetyl-CoA + Palmitoyl-CoA (n-C16:0CoA)  (cytosol)

13. Acetyl-CoA carboxylase, EC 6.4.1.2
   Acetyl-CoA + ATP + Bicarbonate -> ADP + H+ + Malonyl-CoA + Phosphate  (cytosol)
   Genes: WP_014658853.1 and WP_014658953.1 and WP_014659967.1 and WP_014659968.1

14. Malonyl-CoA-ACP transacylase, EC 2.3.1.86
   Acyl carrier protein + Malonyl-CoA <-> CoA + Malonyl-[acyl-carrier protein]  (cytosol)
   Genes: WP_014659226.1

15. Fatty acid biosynthesis (n-C14:0)
   Acetoacetyl-ACP + 17 H+ + 5 Malonyl-[acyl-carrier protein] + 12 NADPH -> 5 Acyl carrier protein + 5 CO2 + 6 H2O + Myristoyl-ACP (n-C14:0ACP) + 12 NADP+  (cytosol)
   Genes: WP_014658619.1 and WP_014658850.1 and WP_014658852.1 and WP_014659474.1

16. Acetyl-CoA ACP transacylase, EC 2.3.1.86
   Acyl carrier protein + Acetyl-CoA <-> Acetyl-ACP + CoA  (cytosol)
   Genes: WP_014658612.1

17. Beta-ketoacyl-ACP synthase, EC 2.3.1.86
   Acetyl-ACP + H+ + Malonyl-[acyl-carrier protein] -> Acyl carrier protein + Acetoacetyl-ACP + CO2  (cytosol)
   Genes: WP_014658852.1

18. Fatty acid biosynthesis (n-C16:0)
   Acetoacetyl-ACP + 20 H+ + 6 Malonyl-[acyl-carrier protein] + 14 NADPH -> 6 Acyl carrier protein + 6 CO2 + 7 H2O + 14 NADP+ + Palmitoyl-ACP (n-C16:0ACP)  (cytosol)
   Genes: WP_014658619.1 and WP_014658850.1 and WP_014658852.1 and WP_014659474.1

19. Fatty acid biosynthesis (n-C18:1)
   Acetoacetyl-ACP + 22 H+ + 7 Malonyl-[acyl-carrier protein] + 15 NADPH -> 7 Acyl carrier protein + 7 CO2 + 8 H2O + 15 NADP+ + Cis-octadec-11-enoyl-[acyl-carrier protein] (n-C18:1)  (cytosol)
   Genes: WP_014658619.1 and WP_014658850.1 and WP_014658852.1 and WP_014659474.1

20. Beta-ketoacyl-ACP synthase (2), EC 2.3.1.180
   Acetyl-CoA + H+ + Malonyl-[acyl-carrier protein] -> Acetoacetyl-ACP + CO2 + CoA  (cytosol)
   Genes: WP_014658612.1

21. 3-hydroxy-myristoyl-ACP synthesis
   Dodecanoyl-ACP (n-C12:0ACP) + 2 H+ + Malonyl-[acyl-carrier protein] + NADPH -> (R)-3-Hydroxytetradecanoyl-[acyl-carrier protein] + Acyl carrier protein + CO2 + NADP+  (cytosol)

22. 3-hydroxyacyl-CoA dehydrogenase (acetoacetyl-CoA), EC 1.1.1.35
   Acetoacetyl-CoA + H+ + NADH <-> (S)-3-Hydroxybutanoyl-CoA + NAD+  (cytosol)

23. 3-hydroxyacyl-CoA dehydrogenase (acetoacetyl-CoA), EC 1.1.1.35
   (S)-3-Hydroxybutanoyl-CoA + NAD+ -> Acetoacetyl-CoA + H+ + NADH  (cytosol)
   Genes: WP_014658810.1

24. 3-hydroxyacyl-CoA dehydrogenase (3-oxohexanoyl-CoA), EC 1.1.1.35
   3-Oxohexanoyl-CoA + H+ + NADH <-> (S)-3-Hydroxyhexanoyl-CoA + NAD+  (cytosol)

25. 3-hydroxyacyl-CoA dehydrogenase (3-oxohexanoyl-CoA), EC 1.1.1.35
   (S)-3-Hydroxyhexanoyl-CoA + NAD+ -> 3-Oxohexanoyl-CoA + H+ + NADH  (cytosol)
   Genes: WP_014658810.1

26. 3-hydroxyacyl-CoA dehydrogenase (3-oxooctanoyl-CoA), EC 1.1.1.35
   3-Oxooctanoyl-CoA + H+ + NADH <-> (S)-3-Hydroxyoctanoyl-CoA + NAD+  (cytosol)

27. 3-hydroxyacyl-CoA dehydrogenase (3-oxooctanoyl-CoA), EC 1.1.1.35
   (S)-3-Hydroxyoctanoyl-CoA + NAD+ -> 3-Oxooctanoyl-CoA + H+ + NADH  (cytosol)
   Genes: WP_014658810.1

28. 3-hydroxyacyl-CoA dehydrogenase (3-oxodecanoyl-CoA), EC 1.1.1.35
   3-Oxodecanoyl-CoA + H+ + NADH <-> (S)-3-Hydroxydecanoyl-CoA + NAD+  (cytosol)

29. 3-hydroxyacyl-CoA dehydrogenase (3-oxodecanoyl-CoA), EC 1.1.1.35
   (S)-3-Hydroxydecanoyl-CoA + NAD+ -> 3-Oxodecanoyl-CoA + H+ + NADH  (cytosol)
   Genes: WP_014658810.1

30. 3-hydroxyacyl-CoA dehydrogenase (3-oxododecanoyl-CoA), EC 1.1.1.35
   3-Oxododecanoyl-CoA + H+ + NADH <-> (S)-3-Hydroxydodecanoyl-CoA + NAD+  (cytosol)

31. 3-hydroxyacyl-CoA dehydrogenase (3-oxododecanoyl-CoA), EC 1.1.1.35
   (S)-3-Hydroxydodecanoyl-CoA + NAD+ -> 3-Oxododecanoyl-CoA + H+ + NADH  (cytosol)
   Genes: WP_014658810.1

Genes: WP_014658853.1, WP_014658953.1, WP_014659967.1, WP_014659968.1, WP_014658612.1, WP_014658619.1, WP_014658850.1, WP_014658852.1, WP_014659474.1, WP_014658810.1, WP_014659226.1